A KEGG organism pathway
Organism: Corynebacterium mustelae (Prokaryotes > Bacteria > Actinomycetota > Corynebacterium)
Derived from the reference map by orthology, which does not show that the pathway is active here.

Reactions:
- Riboflavin => FMN. ATP + Riboflavin <=> ADP + FMN (R00549, EC 2.7.1.26). Catalysed by riboflavin kinase / FMN adenylyltransferase: ribF (CMUST_09275).
- FMN => FAD. ATP + FMN <=> Diphosphate + FAD (R00161, EC 2.7.7.2). Catalysed by riboflavin kinase / FMN adenylyltransferase: ribF.
- Reduced FMN => Dimethylbenzimidazole. Reduced FMN + Oxygen <=> Dimethylbenzimidazole + D-Erythrose 4-phosphate + H2O (R09083, EC 1.13.11.79). Catalysed by 5,6-dimethylbenzimidazole synthase: CMUST_11530.
- FMN => Reduced FMN. Reduced FMN + NADP+ <=> FMN + NADPH + H+ (R05706, EC 1.5.1.38). Catalysed by FMN reductase: CMUST_08660, CMUST_09680.
- Prenol => Dimethylallyl phosphate. Prenol + ATP <=> Dimethylallyl phosphate + ADP (R12897, EC 2.7.1.-). Catalysed by hydroxyethylthiazole kinase: CMUST_05720.

Name of this pathway: Riboflavin metabolism - Corynebacterium mustelae
KEGG pathway cmv00740
Class: Metabolism > Metabolism of cofactors and vitamins
